Pathway: Vancomycin resistance - Acinetobacter soli
KEGG pathway asol01502
Organism: Acinetobacter soli (Prokaryotes > Bacteria > other Gammaproteobacteria > Acinetobacter)
Genes are placed on KEGG's reference pathway by orthology. The organism may not use every step.
Class: Human Diseases > Drug resistance: antimicrobial

Genes:
  BEN76_12340: D-alanine--D-alanine ligase [K01921; EC 6.3.2.4]
  BEN76_02455: alanine racemase [K01775; EC 5.1.1.1]
  BEN76_13750: alanine racemase [K01775; EC 5.1.1.1]
  BEN76_11775: UDP-N-acetylmuramoyl-tripeptide--D-alanyl-D-alanine ligase [K01929; EC 6.3.2.10]
  BEN76_11770: phospho-N-acetylmuramoyl-pentapeptide-transferase [K01000; EC 2.7.8.13]
  BEN76_12350: undecaprenyldiphospho-muramoylpentapeptide beta-N-acetylglucosaminyltransferase [K02563; EC 2.4.1.227]
